EMBL GEMs Comamonas badia DSM 17552: Energy Metabolism
Organism: Comamonas badia DSM 17552
4 reactions and 3 genes.
The model file names no subsystems; reactions are grouped by the subsystem or pathway that their identifiers have in BiGG, VMH, KEGG or MetaCyc, so a group may be only a fragment of its pathway.

1. Quinon:iron(III) oxidoreductase
   2 Fe3+ [extracellular space] + Ubiquinol [cytosol] → 2 Fe2+ [extracellular space] + 2 H+ [extracellular space] + Ubiquinone [cytosol]

2. NADH dehydrogenase
   3 H+ [cytosol] + Nicotinamide adenine dinucleotide - reduced [cytosol] + Ubiquinone [cytosol] → Nicotinamide adenine dinucleotide [cytosol] + 2 H+ [extracellular space] + Ubiquinol [cytosol]
   Genes: WP_024538834.1

3. Cytochrome b Cytochrome c electron transfer
   Ferrocytochrome c C42H53FeN8O6S2 + Ferricytochrome c ⇌ Ferricytochrome b + Ferrocytochrome C  (cytosol)
   Genes: WP_024537781.1

4. Cytochrome b Menaquinone oxidoreductase
   Menaquinol 8 [cytosol] + 2 Ferricytochrome b [cytosol] → Menaquinone 8 [cytosol] + 2 H+ [periplasm] + 2 Ferrocytochrome c C42H53FeN8O6S2 [cytosol]
   Genes: WP_024538319.1